Organism: Microbacterium mangrovi. Proteins placed by automatic annotation (unreviewed entries).

Sub-pathway: chorismate from D-erythrose 4-phosphate and phosphoenolpyruvate
Step 1 of 7: 3-deoxy-7-phosphoheptulonate synthase (EC 2.5.1.54). Genes: LK09_13955 (A0A0B2A0E3)
  D-erythrose 4-phosphate + phosphoenolpyruvate + H2O = 7-phospho-2-dehydro-3-deoxy-D-arabino-heptonate + phosphate [RHEA:14717]
Step 2 of 7: 3-dehydroquinate synthase (EC 4.2.3.4). Genes: aroB (LK09_05175, A0A0B2A9H6)
  7-phospho-2-dehydro-3-deoxy-D-arabino-heptonate = 3-dehydroquinate + phosphate [RHEA:21968]
Step 3 of 7: 3-dehydroquinate dehydratase (EC 4.2.1.10). Genes: aroQ (LK09_05145, A0A0B2ABG9)
  3-dehydroquinate = 3-dehydroshikimate + H2O [RHEA:21096]
Step 4 of 7: shikimate dehydrogenase (NADP(+)) (EC 1.1.1.25). Genes: aroE (LK09_05160, A0A0B2A9S9)
  shikimate + NADP(+) = 3-dehydroshikimate + NADPH + H(+) [RHEA:17737]
Step 6 of 7: 3-phosphoshikimate 1-carboxyvinyltransferase (EC 2.5.1.19). Genes: aroA (LK09_08475, A0A0B2A5W4)
  3-phosphoshikimate + phosphoenolpyruvate = 5-O-(1-carboxyvinyl)-3-phosphoshikimate + phosphate [RHEA:21256]
Step 7 of 7: chorismate synthase (EC 4.2.3.5). Genes: aroC (LK09_05185, A0A0B2A4J4)
  5-O-(1-carboxyvinyl)-3-phosphoshikimate = chorismate + phosphate [RHEA:21020]

Pathway: chorismate biosynthesis (metabolic intermediate biosynthesis) in Microbacterium mangrovi.
